RNA processing > organelle machinery > post-transcriptional gene expression regulation > plastidial RNA processing factor (PPR287)
Brassica rapa, MapMan bin assignment (PLAZA 5.0)

Identifier: 16.11.5.6
Parent bin: RNA processing > organelle machinery > post-transcriptional gene expression regulation

Genes assigned to this bin (1):
- BraA09t40583Z
